Pyruvate metabolism in unclassified Bacteroidales (metagenomic species pangenome msp_1474)
Subsystem of Gut microbiome atlas model msp_1474, a genome-scale metabolic model of unclassified Bacteroidales (metagenomic species pangenome msp_1474). It holds 7 reactions.
The model file names no subsystems; reactions are grouped by the subsystem or pathway that their identifiers have in BiGG, VMH, KEGG or MetaCyc, so a group may be only a fragment of its pathway.

reaction | equation | compartment | EC | gene rule | PMID
ATP:pyruvate,orthophosphate phosphotransferase | PPi + AMP + Phosphoenolpyruvate => ATP + Phosphate + Pyruvate + H+ | cytosol | 2.7.9.1 | - | -
Acetyl-CoA:formate C-acetyltransferase | CoA + Pyruvate => Acetyl-CoA + Formate | cytosol | 2.3.1.54 | - | -
Acetyl-CoA hydrolase | H2O + Acetyl-CoA => CoA + Acetate + H+ | cytosol | 3.1.2.1 | - | -
Acetyl adenylate:CoA ligase (AMP-forming) | CoA + Acetyl adenylate => AMP + Acetyl-CoA | cytosol | 6.2.1.1 | - | -
Acetate:CoA ligase (AMP-forming) | PPi + Acetyl adenylate => ATP + Acetate + H+ | cytosol | 6.2.1.1 | - | -
S-(2-Hydroxyacyl)glutathione hydrolase | H2O + (R)-S-Lactoylglutathione => GSH + H+ + D-Lactate | cytosol | 3.1.2.6 | - | -
NTP:pyruvate O2-phosphotransferase | Phosphoenolpyruvate + NDP => Pyruvate + NTP | cytosol | 2.7.1.40 | - | -